Organism: Strongyloides venezuelensis. Proteins placed by automatic annotation (unreviewed entries).

Sub-pathway: L-asparagine from L-aspartate (L-Gln route)
Step 1 of 1: asparagine synthase (glutamine-hydrolyzing) (EC 6.3.5.4). Genes: A0A0K0FL57
  L-aspartate + L-glutamine + ATP + H2O = L-asparagine + L-glutamate + AMP + diphosphate + H(+) [RHEA:12228]

Pathway: L-asparagine biosynthesis (amino-acid biosynthesis) in Strongyloides venezuelensis.
